Glyoxylate and dicarboxylate metabolism in Corynebacterium frankenforstense DSM 45800 ST18
Subsystem of EMBL GEMs Corynebacterium frankenforstense DSM 45800 ST18, a genome-scale metabolic model of Corynebacterium frankenforstense DSM 45800 ST18. It holds 3 reactions and 2 genes.
The model file names no subsystems; reactions are grouped by the subsystem or pathway that their identifiers have in BiGG, VMH, KEGG or MetaCyc, so a group may be only a fragment of its pathway.

1. Glycolate oxidase (GLYCTO1), EC 1.1.3.15
   Glycolate + O2 → Glyoxylate + Hydrogen peroxide  (cytosol)
   Genes: WP_083666925.1

2. Glyoxylate oxidase (GLXO1)
   Glyoxylate + H2O + NAD+ → 2 H+ + NADH + Oxalate  (cytosol)
   Genes: WP_075663730.1

3. Serine-glyoxilate aminotransferase (SPT_syn), EC 2.6.1.45
   Glyoxylate + L-Serine ⇌ Glycine + Hydroxypyruvate  (cytosol)

Genes: WP_075663730.1, WP_083666925.1